EMBL GEMs Roseivivax jejudonensis CECT 8625: Methionine Metabolism
Organism: Roseivivax jejudonensis CECT 8625
15 reactions and 14 genes.
The model file names no subsystems; reactions are grouped by the subsystem or pathway that their identifiers have in BiGG, VMH, KEGG or MetaCyc, so a group may be only a fragment of its pathway.

1. Homoserine O trans acetylase, EC 2.3.1.31
   Acetyl-CoA + L-Homoserine <=> CoA + O Acetyl L homoserine  (cytosol)
   Genes: WP_085790942.1 or WP_085791495.1

2. O acetylhomoserine  thiol  lyase, EC 2.5.1.49
   Hydrogen sulfide + O Acetyl L homoserine => Acetate + H+ + L-Homocysteine  (cytosol)
   Genes: WP_085790942.1

3. Adenosylhomocysteinase, EC 3.3.1.1
   S-Adenosyl-L-homocysteine + H2O <=> Adenosine + L-Homocysteine  (cytosol)
   Genes: WP_085790713.1

4. Homocysteine S-methyltransferase, EC 2.1.1.10
   S-Adenosyl-L-methionine + L-Homocysteine => S-Adenosyl-L-homocysteine + H+ + L-Methionine  (cytosol)
   Genes: WP_085790273.1

5. Methionine adenosyltransferase, EC 2.5.1.6
   ATP + H2O + L-Methionine => S-Adenosyl-L-methionine + Phosphate + Diphosphate  (cytosol)
   Genes: WP_085790108.1 or WP_085790180.1

6. Methionine g lyase, EC 4.4.1.11
   H2O + L-Methionine => 2-Oxobutanoate + Ammonium + Methanethiol  (cytosol)
   Genes: WP_085791336.1

7. Methionine oxidation (spontaneous)
   Hydrogen peroxide + L-Methionine => H2O + L-Methionine Sulfoxide  (cytosol)
   Genes: none (spontaneous)

8. L-methionine-S-oxide reductase, EC 1.8.4.14
   L-Methionine Sulfoxide + Reduced thioredoxin => H2O + L-Methionine + Oxidized thioredoxin  (cytosol)
   Genes: WP_085790508.1 or WP_085790509.1

9. Methionine oxidation 2 (spontaneous)
   Hydrogen peroxide + L-Methionine => H2O + L-methionine-R-sulfoxide  (cytosol)
   Genes: none (spontaneous)

10. L-methionine-R-sulfoxide reductase, EC 1.8.4.14
   L-methionine-R-sulfoxide + Reduced thioredoxin => H2O + L-Methionine + Oxidized thioredoxin  (cytosol)
   Genes: WP_085790509.1 or WP_085791998.1 or (WP_085790705.1 and WP_085791998.1) or (WP_085791998.1 and WP_085792372.1)

11. Methionine synthase, EC 2.1.1.13
   5-Methyltetrahydrofolate + L-Homocysteine => H+ + L-Methionine + 5,6,7,8-Tetrahydrofolate  (cytosol)
   Genes: WP_085790920.1

12. Homoserine O-succinyltransferase, EC 2.3.1.46
   L-Homoserine + Succinyl-CoA => CoA + O-Succinyl-L-homoserine  (cytosol)
   Genes: WP_085791495.1

13. O-succinylhomoserine lyase (L-cysteine), EC 2.5.1.48
   L-Cysteine + O-Succinyl-L-homoserine => L-Cystathionine + H+ + Succinate  (cytosol)
   Genes: WP_085790942.1 or WP_085791336.1

14. Cystathionine b-lyase, EC 4.4.1.8
   L-Cystathionine + H2O => L-Homocysteine + Ammonium + Pyruvate  (cytosol)
   Genes: WP_085790544.1 or WP_085790942.1 or WP_085791336.1

15. O-succinylhomoserine lyase (H2S), EC 2.5.1.48
   Hydrogen sulfide + O-Succinyl-L-homoserine => H+ + L-Homocysteine + Succinate  (cytosol)
   Genes: WP_085790942.1

Genes: WP_085790713.1, WP_085790942.1, WP_085790544.1, WP_085791336.1, WP_085790273.1, WP_085791495.1, WP_085790108.1, WP_085790180.1, WP_085790920.1, WP_085790508.1, WP_085790509.1, WP_085791998.1, WP_085790705.1, WP_085792372.1